MapMan bin: Cellular respiration > oxidative phosphorylation > NADH dehydrogenase complex > non-core modules
Species: Chlamydomonas reinhardtii
Database: MapMan bin assignment (PLAZA 5.0)
Identifier: 2.4.1.4
Parent bin: Cellular respiration > oxidative phosphorylation > NADH dehydrogenase complex
Child terms with annotated genes: Cellular respiration > oxidative phosphorylation > NADH dehydrogenase complex > non-core modules > alpha subcomplex (9); Cellular respiration > oxidative phosphorylation > NADH dehydrogenase complex > non-core modules > carbonic anhydrase component (gamma-CA) (2); Cellular respiration > oxidative phosphorylation > NADH dehydrogenase complex > non-core modules > component CAL (1); Cellular respiration > oxidative phosphorylation > NADH dehydrogenase complex > non-core modules > beta subcomplex (7); Cellular respiration > oxidative phosphorylation > NADH dehydrogenase complex > non-core modules > component NduFS4 (2); Cellular respiration > oxidative phosphorylation > NADH dehydrogenase complex > non-core modules > component NduFS5 (1); Cellular respiration > oxidative phosphorylation > NADH dehydrogenase complex > non-core modules > component NduFS6 (1); Cellular respiration > oxidative phosphorylation > NADH dehydrogenase complex > non-core modules > component NDUFC1 (1)

Cellular respiration > oxidative phosphorylation > NADH dehydrogenase complex > non-core modules > alpha subcomplex (9):
- CHLRE_07g333900v5 (uncharacterized protein)
- CHLRE_10g434450v5 (uncharacterized protein)
- CHLRE_11g467767v5 (uncharacterized protein)
- CHLRE_12g484700v5 (uncharacterized protein)
- CHLRE_12g537050v5 (uncharacterized protein)
- CHLRE_12g555250v5 (uncharacterized protein)
- CHLRE_13g568800v5 (uncharacterized protein)
- CHLRE_16g664600v5 (uncharacterized protein)
- CHLRE_16g679500v5 (uncharacterized protein)

Cellular respiration > oxidative phosphorylation > NADH dehydrogenase complex > non-core modules > carbonic anhydrase component (gamma-CA) (2):
- CHLRE_09g415850v5 (uncharacterized protein)
- CHLRE_12g516450v5 (uncharacterized protein)

Cellular respiration > oxidative phosphorylation > NADH dehydrogenase complex > non-core modules > component CAL (1):
CHLRE_06g293850v5

Cellular respiration > oxidative phosphorylation > NADH dehydrogenase complex > non-core modules > beta subcomplex (7):
- CHLRE_01g007850v5 (uncharacterized protein)
- CHLRE_03g204650v5 (uncharacterized protein)
- CHLRE_05g244901v5 (uncharacterized protein)
- CHLRE_06g267200v5 (uncharacterized protein)
- CHLRE_06g278188v5 (uncharacterized protein)
- CHLRE_11g467668v5 (uncharacterized protein)
- CHLRE_12g555150v5 (uncharacterized protein)

Cellular respiration > oxidative phosphorylation > NADH dehydrogenase complex > non-core modules > component NduFS4 (2):
- CHLRE_03g146247v5 (uncharacterized protein)
- CHLRE_16g681700v5 (uncharacterized protein)

Cellular respiration > oxidative phosphorylation > NADH dehydrogenase complex > non-core modules > component NduFS5 (1):
CHLRE_12g511200v5

Cellular respiration > oxidative phosphorylation > NADH dehydrogenase complex > non-core modules > component NduFS6 (1):
CHLRE_03g178250v5

Cellular respiration > oxidative phosphorylation > NADH dehydrogenase complex > non-core modules > component NDUFC1 (1):
CHLRE_17g725400v5
